MapMan bin: DNA damage response > nucleotide excision repair (NER) > multi-functional TFIIh complex > core module > subunit TFB4
Species: Asparagus officinalis
Database: MapMan bin assignment (PLAZA 5.0)
Identifier: 14.6.3.2.6
Parent bin: DNA damage response > nucleotide excision repair (NER) > multi-functional TFIIh complex > core module

Genes assigned to this bin (1):
- evm.TU.AsparagusV1_07.3745.V1.1
